# Lipid metabolism > glycerolipid metabolism > cardiolipin biosynthesis > cardiolipin deacylase

Organism: Spirodela polyrhiza
Source: MapMan bin assignment (MapMan store resource 545)

Genes assigned to this bin (1):
- spipo16g0022500

Identifier: 5.2.8.2
Parent bin: Lipid metabolism > glycerolipid metabolism > cardiolipin biosynthesis
